Organism: Actibacterium naphthalenivorans. Proteins placed by automatic annotation (unreviewed entries).

Sub-pathway: glycolate from 2-phosphoglycolate
Step 1 of 1: phosphoglycolate phosphatase (EC 3.1.3.18). Genes: GGR17_002966 (A0A840CAQ8)
  2-phosphoglycolate + H2O = glycolate + phosphate [RHEA:14369]

Pathway: glycolate biosynthesis (organic acid metabolism) in Actibacterium naphthalenivorans.
